Organism: Glycine max
Source: MapMan bin assignment (PLAZA 5.0)

Genes assigned to this bin (2):
- LOC100812885 (cytochrome c oxidase assembly protein COX11, mitochondrial)
- LOC100820168 (cytochrome c oxidase assembly protein COX11, mitochondrial)

MapMan bin: Cellular respiration > oxidative phosphorylation > cytochrome c oxidase complex > accessory assembly components > component COX11
Identifier: 2.4.5.2.1
Parent bin: Cellular respiration > oxidative phosphorylation > cytochrome c oxidase complex > accessory assembly components
